# Ribosome - Nitrospina watsonii
KEGG pathway nwt03010
Organism: Nitrospina watsonii (Prokaryotes > Bacteria > Nitrospinota > Nitrospina)
Derived from the reference map by orthology, which does not show that the pathway is active here.
Class: Genetic Information Processing > Translation

Genes:
  rpsA (NSPWAT_2779): 30S ribosomal subunit protein S1 [K02945]
  rpsB (NSPWAT_0089): 30S ribosomal subunit protein S2 [K02967]
  rpsC (NSPWAT_2577): 30S ribosomal subunit protein S3 [K02982]
  rpsD (NSPWAT_2559): 30S ribosomal subunit protein S4 [K02986]
  rpsE (NSPWAT_2566): 30S ribosomal subunit protein S5 [K02988]
  rpsG (NSPWAT_2587): 30S ribosomal subunit protein S7 [K02992]
  rpsH (NSPWAT_2569): 30S ribosomal subunit protein S8 [K02994]
  rpsI (NSPWAT_2828): 30S ribosomal subunit protein S9 [K02996]
  rpsJ (NSPWAT_2584): 30S ribosomal subunit protein S10 [K02946]
  rpsK (NSPWAT_2560): 30S ribosomal subunit protein S11 [K02948]
  rpsL (NSPWAT_2588): 30S ribosomal subunit protein S12 [K02950]
  rpsM (NSPWAT_2561): 30S ribosomal subunit protein S13 [K02952]
  rpsZ (NSPWAT_2570): 30S ribosomal protein S14 type Z [K02954]
  rpsO (NSPWAT_1060): 30S ribosomal subunit protein S15 [K02956]
  rpsP (NSPWAT_2190): 30S ribosomal subunit protein S16 [K02959]
  rpsQ (NSPWAT_2574): 30S ribosomal subunit protein S17 [K02961]
  rpsR (NSPWAT_1698): 30S ribosomal subunit protein S18 [K02963]
  rpsS (NSPWAT_2579): 30S ribosomal subunit protein S19 [K02965]
  rpsT (NSPWAT_2608): 30S ribosomal protein S20 [K02968]
  rpsU (NSPWAT_0426): 30S ribosomal protein S21 1 [K02970]
  NSPWAT_0713: SSU ribosomal protein S21p [K02970]
  rplA (NSPWAT_2593): 50S ribosomal subunit protein L1 [K02863]
  rplB (NSPWAT_2580): 50S ribosomal subunit protein L2 [K02886]
  rplC (NSPWAT_2583): 50S ribosomal subunit protein L3 [K02906]
  rplD (NSPWAT_2582): 50S ribosomal protein L4 [K02926]
  rplE (NSPWAT_2571): 50S ribosomal subunit protein L5 [K02931]
  rplF (NSPWAT_2568): 50S ribosomal subunit protein L6 [K02933]
  rplL (NSPWAT_2591): 50S ribosomal subunit protein L12 [K02935]
  rplI (NSPWAT_1696): 50S ribosomal subunit protein L9 [K02939]
  rplK (NSPWAT_2594): 50S ribosomal subunit protein L11 [K02867]
  rplM (NSPWAT_2829): 50S ribosomal subunit protein L13 [K02871]
  rplN (NSPWAT_2573): 50S ribosomal subunit protein L14 [K02874]
  rplO (NSPWAT_2565): 50S ribosomal subunit protein L15 [K02876]
  rplP (NSPWAT_2576): 50S ribosomal subunit protein L16 [K02878]
  rplQ (NSPWAT_2557): 50S ribosomal protein L17 [K02879]
  rplR (NSPWAT_2567): 50S ribosomal subunit protein L18 [K02881]
  rplS (NSPWAT_2195): 50S ribosomal subunit protein L19 [K02884]
  rplT (NSPWAT_0063): 50S ribosomal subunit protein L20 [K02887]
  rplU (NSPWAT_0778): 50S ribosomal subunit protein L21 [K02888]
  rplV (NSPWAT_2578): 50S ribosomal subunit protein L22 [K02890]
  rplW (NSPWAT_2581): 50S ribosomal subunit protein L23 [K02892]
  rplX (NSPWAT_2572): 50S ribosomal protein L24 [K02895]
  rpmA (NSPWAT_0779): 50S ribosomal subunit protein L27 [K02899]
  rpmB (NSPWAT_2052): 50S ribosomal protein L28 [K02902]
  rpmC (NSPWAT_2575): 50S ribosomal protein L29 [K02904]
  rpmE (NSPWAT_2553): 50S ribosomal subunit protein L31 [K02909]
  rpmF (NSPWAT_1394): 50S ribosomal protein L32 [K02911]
  rpmI (NSPWAT_0062): 50S ribosomal subunit protein L35 [K02916]
